Organism: Citrus clementina
Source: MapMan bin assignment (PLAZA 5.0)

Genes assigned to this bin (1):
- LOC18044108 (BUD13 homolog)

MapMan bin: RNA processing > pre-mRNA splicing > spliceosome-associated non-snRNP MOS4-associated complex (MAC) > associated components > component Bud13
Identifier: 16.2.5.2.10
Parent bin: RNA processing > pre-mRNA splicing > spliceosome-associated non-snRNP MOS4-associated complex (MAC) > associated components
